# One carbon pool by folate - Actinopolyspora erythraea
KEGG pathway aey00670
Organism: Actinopolyspora erythraea (Prokaryotes > Bacteria > Actinomycetota > Actinopolyspora)
Genes are placed on KEGG's reference pathway by orthology. The organism may not use every step.
Only part of this genome's gene assignments is listed here.
Class: Metabolism > Metabolism of cofactors and vitamins

[Reactions]
Tetrahydrofolate <=> 5,10-Methylenetetrahydrofolate. [Protein]-S8-aminomethyldihydrolipoyllysine + Tetrahydrofolate <=> Dihydrolipoylprotein + 5,10-Methylenetetrahydrofolate + Ammonia (R04125, EC 2.1.2.10). Catalysed by glycine cleavage system T protein (aminomethyltransferase): gcvT (CDG81_08195).
5,10-Methylenetetrahydrofolate <=> Tetrahydrofolate. 5,10-Methylenetetrahydrofolate + dUMP + NADPH + H+ <=> Tetrahydrofolate + dTMP + NADP+ (R06613, EC 2.1.1.148). Catalysed by thymidylate synthase (FAD): thyX (CDG81_07710), thyX (CDG81_09725).
5,10-Methenyltetrahydrofolate => Folinic acid. Folinic acid <=> 5,10-Methenyltetrahydrofolate + H2O (R02300, EC 2.1.2.10). Catalysed by glycine cleavage system T protein (aminomethyltransferase): gcvT.
10-Formyltetrahydrofolate => Tetrahydrofolate. 10-Formyltetrahydrofolate + H2O <=> Formate + Tetrahydrofolate (R00944, EC 3.5.1.10). Catalysed by formyltetrahydrofolate deformylase: purU (CDG81_02445).
10-Formyltetrahydrofolate <=> Tetrahydrofolate. 10-Formyltetrahydrofolate + 1-(5'-Phosphoribosyl)-5-amino-4-imidazolecarboxamide <=> Tetrahydrofolate + 1-(5'-Phosphoribosyl)-5-formamido-4-imidazolecarboxamide (R04560, EC 2.1.2.3). Catalysed by phosphoribosylaminoimidazolecarboxamide formyltransferase / IMP cyclohydrolase: purH (CDG81_19295).

[Other genes on the map]
gcvP (CDG81_09195): glycine cleavage system P protein (glycine dehydrogenase) [K00281; EC 1.4.4.2]
lpdA (CDG81_08295): dihydrolipoyl dehydrogenase [K00382; EC 1.8.1.4]
lpdA (CDG81_16350): dihydrolipoyl dehydrogenase [K00382; EC 1.8.1.4]
gcvH (CDG81_04770): glycine cleavage system H protein [K02437]

[Modules complete in this genome]
Glycine cleavage system (M00621)
